Organism: Aquilegia oxysepala
Source: MapMan bin assignment (PLAZA 5.0)

Genes assigned to this bin (187):
Aqoxy102s010, Aqoxy102s012, Aqoxy116s009, Aqoxy138s001, Aqoxy1G00167, Aqoxy1G00317, Aqoxy1G00489, Aqoxy1G00984, Aqoxy1G01049, Aqoxy1G01053, Aqoxy1G01615, Aqoxy1G01858, Aqoxy1G02250, Aqoxy1G02254, Aqoxy1G02264, Aqoxy1G02554, Aqoxy1G02672, Aqoxy1G03042, Aqoxy1G03087, Aqoxy1G03459, Aqoxy1G03571, Aqoxy1G03575, Aqoxy1G03650, Aqoxy1G03781, Aqoxy1G03957,
Aqoxy1G03986, Aqoxy1G04017, Aqoxy1G04028, Aqoxy1G04029, Aqoxy1G04144, Aqoxy1G04145, Aqoxy233s001, Aqoxy2G00032, Aqoxy2G00039, Aqoxy2G00251, Aqoxy2G00349, Aqoxy2G00473, Aqoxy2G00474, Aqoxy2G00477, Aqoxy2G00652, Aqoxy2G00821, Aqoxy2G00923, Aqoxy2G01368, Aqoxy2G01501, Aqoxy2G02087, Aqoxy2G02151, Aqoxy2G02211, Aqoxy2G02423, Aqoxy2G02533, Aqoxy2G02944,
Aqoxy2G03107, Aqoxy2G03471, Aqoxy2G03517, Aqoxy2G03873, Aqoxy2G03891, Aqoxy2G03892, Aqoxy2G03915, Aqoxy367s002, Aqoxy39s001, Aqoxy3G00001, Aqoxy3G00032, Aqoxy3G00077, Aqoxy3G00155, Aqoxy3G00156, Aqoxy3G00223, Aqoxy3G00224, Aqoxy3G00257, Aqoxy3G00709, Aqoxy3G00710, Aqoxy3G01039, Aqoxy3G01169, Aqoxy3G01170, Aqoxy3G01173, Aqoxy3G01858, Aqoxy3G02179,
Aqoxy3G02304, Aqoxy3G02325, Aqoxy3G02329, Aqoxy3G02333, Aqoxy3G02335, Aqoxy3G02481, Aqoxy3G02511, Aqoxy3G02517, Aqoxy3G03792, Aqoxy3G03793, Aqoxy3G03959, Aqoxy3G03980, Aqoxy3G04237, Aqoxy3G04290, Aqoxy3G04321, Aqoxy4G00115, Aqoxy4G00292, Aqoxy4G00293, Aqoxy4G00294, Aqoxy4G00574, Aqoxy4G00607, Aqoxy4G00740, Aqoxy4G00800, Aqoxy4G01063, Aqoxy4G01105,
Aqoxy4G01196, Aqoxy4G01209, Aqoxy4G01329, Aqoxy4G01333, Aqoxy4G01341, Aqoxy4G01405, Aqoxy4G01473, Aqoxy4G01640, Aqoxy4G01836, Aqoxy4G01842, Aqoxy4G02080, Aqoxy4G02106, Aqoxy4G02114, Aqoxy4G02116, Aqoxy4G02138, Aqoxy4G02551, Aqoxy555s001, Aqoxy5G00283, Aqoxy5G00310, Aqoxy5G00577, Aqoxy5G00955, Aqoxy5G01072, Aqoxy5G01822, Aqoxy5G01874, Aqoxy5G01937,
Aqoxy5G02162, Aqoxy5G02167, Aqoxy5G02168, Aqoxy5G02169, Aqoxy5G02230, Aqoxy5G02233, Aqoxy5G02293, Aqoxy5G02363, Aqoxy5G02364, Aqoxy5G02365, Aqoxy5G02390, Aqoxy5G02408, Aqoxy5G02554, Aqoxy5G02557, Aqoxy5G02670, Aqoxy5G02775, Aqoxy5G02900, Aqoxy5G03062, Aqoxy5G03159, Aqoxy5G03336, Aqoxy5G03418, Aqoxy5G04012, Aqoxy66s003, Aqoxy6G00346, Aqoxy6G00360,
Aqoxy6G00362, Aqoxy6G00366, Aqoxy6G00582, Aqoxy6G00658, Aqoxy6G00857, Aqoxy6G01188, Aqoxy6G01217, Aqoxy6G01220, Aqoxy6G01269, Aqoxy6G01331, Aqoxy6G01468, Aqoxy6G01598, Aqoxy6G01740, Aqoxy6G01745, Aqoxy6G01871, Aqoxy6G01948, Aqoxy6G02024, Aqoxy6G02179, Aqoxy6G02579, Aqoxy6G02584, Aqoxy6G02586, Aqoxy6G02633, Aqoxy6G03035, Aqoxy7G00130, Aqoxy7G00659,
Aqoxy7G00884, Aqoxy7G00892, Aqoxy7G01399, Aqoxy7G01427, Aqoxy7G02372, Aqoxy7G02421, Aqoxy7G02730, Aqoxy7G02970, Aqoxy7G03074, Aqoxy7G03219, Aqoxy7G03225, Aqoxy7G04092

MapMan bin: Enzyme classification > EC_2 transferases > EC_2.7 transferase transferring phosphorus-containing group
Identifier: 50.2.7
Parent bin: Enzyme classification > EC_2 transferases
